# Protein modification > phosphorylation > TKL protein kinase superfamily > LRR-VI protein kinase families > protein kinase (LRR-VI-2)

Organism: Lotus japonicus
Source: MapMan bin assignment (PLAZA 5.0)

Genes assigned to this bin (8):
- Lj1g0009374
- Lj4g0002308
- Lj4g0016552
- Lj6g0003778
- Lj6g0009042
- Lj6g0011027
- LjContig00312_ERROPOS870357g0014846
- LjContig00357g0001724

Identifier: 18.4.1.6.2
Parent bin: Protein modification > phosphorylation > TKL protein kinase superfamily > LRR-VI protein kinase families
